Carnitine metabolism in Rhizobium sophorae

Class: Amine and polyamine metabolism. Proteins placed by automatic annotation (unreviewed entries).

Member: carnitine 3-dehydrogenase (EC 1.1.1.108). Genes: G9X64_28540 (A0A7Y3WHR7)
  carnitine + NAD(+) = 3-dehydrocarnitine + NADH + H(+) [RHEA:19265]
